PlantSEED subsystem: Folate-mediated one-carbon metabolism

Organism: Medicago truncatula. PlantSEED functional roles with their genes and reactions; genes were assigned by protein similarity to curated Arabidopsis enzymes.

5-methyltetrahydropteroyltriglutamate--homocysteine methyltransferase (EC 2.1.1.14)
  genes: Medtr3g079640.1, Medtr6g027920.2, Medtr7g086300.1
  Homocysteine + 5-Methyltetrahydropteroyltri-L-glutamate => L-Methionine + tetrahydropteroyl tri-L-glutamate
  Homocysteine + 5-Methyltetrahydrofolate => L-Methionine + Tetrahydrofolate
Dihydrofolate reductase (EC 1.5.1.3)
  genes: Medtr4g070670.1, Medtr6g015630.3, Medtr3g117080.1
  NADP + Tetrahydrofolate <=> NADPH + H+ + Dihydrofolate
5,10-methylenetetrahydrofolate reductase (EC 1.5.1.20)
  genes: Medtr1g040105.1, Medtr5g007060.1
  NAD + 5-Methyltetrahydrofolate <=> NADH + H+ + 5-10-Methylenetetrahydrofolate
Serine hydroxymethyltransferase (EC 2.1.2.1)
  genes: Medtr5g030950.1, Medtr5g067060.1, Medtr3g073470.1, Medtr2g006570.4, Medtr3g084310.1, Medtr8g081510.1, Medtr2g018290.1, Medtr7g108420.1
  H2O + Glycine + 5-10-Methylenetetrahydrofolate <=> L-Serine + Tetrahydrofolate
Formate--tetrahydrofolate ligase (EC 6.3.4.3)
  genes: Medtr5g059390.1, Medtr1g116140.1
  ATP + Formate + Tetrahydrofolate <=> ADP + Phosphate + 10-Formyltetrahydrofolate
  ADP + Phosphate + FORMYL-THF-GLU-N <=> ATP + Formate + THF-GLU-N
Methenyltetrahydrofolate cyclohydrolase (EC 3.5.4.9)
  genes: Medtr3g007490.1, Medtr1g030450.1, Medtr7g108580.1, Medtr7g076680.3
  H2O + 5-10-Methenyltetrahydrofolate <=> H+ + 10-Formyltetrahydrofolate
  H2O + CPD-5727 <=> FORMYL-THF-GLU-N
Methylenetetrahydrofolate dehydrogenase (NADP+) (EC 1.5.1.5)
  genes: Medtr3g007490.1, Medtr1g030450.1, Medtr7g108580.1, Medtr7g076680.3
  NADP + 5-10-Methylenetetrahydrofolate <=> NADPH + 5-10-Methenyltetrahydrofolate
5,10-methenyltetrahydrofolate to 5-formyltetrahydrofolate hydrolase
  genes: Medtr5g030950.1, Medtr5g067060.1, Medtr3g073470.1, Medtr2g006570.4, Medtr3g084310.1, Medtr8g081510.1, Medtr2g018290.1, Medtr7g108420.1
  H2O + 5-10-Methenyltetrahydrofolate <=> H+ + 5-Formyltetrahydrofolate
5-formyltetrahydrofolate cyclo-ligase (EC 6.3.3.2)
  genes: Medtr0168s0080.1
  ATP + 5-Formyltetrahydrofolate => ADP + Phosphate + 5-10-Methenyltetrahydrofolate
Aminomethyltransferase (glycine cleavage system T protein) (EC 2.1.2.10)
  genes: Medtr4g132360.1
  NAD + Glycine + Tetrahydrofolate <=> NADH + CO2 + NH3 + 5-10-Methylenetetrahydrofolate
Dihydrolipoamide dehydrogenase of glycine cleavage system, L protein (EC 1.8.1.4)
  genes: Medtr4g123070.1
  NAD + Glycine + Tetrahydrofolate <=> NADH + CO2 + NH3 + 5-10-Methylenetetrahydrofolate
Glycine cleavage system H protein
  genes: Medtr5g014260.1, Medtr4g084110.1
  NAD + Glycine + Tetrahydrofolate <=> NADH + CO2 + NH3 + 5-10-Methylenetetrahydrofolate
Glycine dehydrogenase [decarboxylating] (glycine cleavage system P protein) (EC 1.4.4.2)
  genes: Medtr1g016230.1
  NAD + Glycine + Tetrahydrofolate <=> NADH + CO2 + NH3 + 5-10-Methylenetetrahydrofolate
Thymidylate synthase (EC 2.1.1.45)
  genes: Medtr4g070670.1, Medtr6g015630.3, Medtr3g117080.1
  5-10-Methylenetetrahydrofolate + dUMP => dTMP + Dihydrofolate

Class: Cofactors

MetaCyc pathways covered: folate transformations II